Organism: Prasinoderma coloniale
Source: MapMan bin assignment (PLAZA 5.0)

Genes assigned to this bin (3):
- PRCOL_00002740
- PRCOL_00003444
- PRCOL_00005496

MapMan bin: Protein homeostasis > protein quality control > Hsp90 chaperone system > chaperone (Hsp90)
Identifier: 19.1.6.1
Parent bin: Protein homeostasis > protein quality control > Hsp90 chaperone system
